Organism: Aquariibacter albus. Proteins placed by automatic annotation (unreviewed entries).

Member: anhydro-N-acetylmuramic acid kinase (EC 2.7.1.170). Genes: anmK (H4F90_10020, A0A839HIB2)
  1,6-anhydro-N-acetyl-beta-muramate + ATP + H2O = N-acetyl-D-muramate 6-phosphate + ADP + H(+) [RHEA:24952]

Pathway: 1,6-anhydro-N-acetylmuramate degradation (amino-sugar metabolism) in Aquariibacter albus.
